Pyridoxal 5'-phosphate salvage in Brachionus calyciflorus

Class: Cofactor metabolism. Proteins placed by automatic annotation (unreviewed entries).

Sub-pathway: pyridoxal 5'-phosphate from pyridoxal
Step 1 of 1: pyridoxal kinase (EC 2.7.1.35). Genes: OXX778_LOCUS11272 (A0A813ZGB8)
  pyridoxal + ATP = pyridoxal 5'-phosphate + ADP + H(+) [RHEA:10224]
  pyridoxamine + ATP = pyridoxamine 5'-phosphate + ADP + H(+) [RHEA:25104]
  pyridoxine + ATP = pyridoxine 5'-phosphate + ADP + H(+) [RHEA:25108]

Not placed at a step:
Other members. Genes: OXX778_LOCUS4862 (A0A813QMX2), OXX778_LOCUS8299 (A0A813V0J3), OXX778_LOCUS17272 (A0A814I9L8), OXX778_LOCUS21866 (A0A814Q905)
